MapMan bin: Cell cycle organisation > mitosis and meiosis > meiotic recombination
Species: Salvia bowleyana
Database: MapMan bin assignment (PLAZA 5.0)
Identifier: 13.3.5
Parent bin: Cell cycle organisation > mitosis and meiosis
Child terms with annotated genes: Cell cycle organisation > mitosis and meiosis > meiotic recombination > meiotic initiation (3); Cell cycle organisation > mitosis and meiosis > meiotic recombination > meiotic double strand break initiation (7); Cell cycle organisation > mitosis and meiosis > meiotic recombination > meiotic double strand break processing (5); Cell cycle organisation > mitosis and meiosis > meiotic recombination > DNA strand exchange (13); Cell cycle organisation > mitosis and meiosis > meiotic recombination > meiotic crossover (26); Cell cycle organisation > mitosis and meiosis > meiotic recombination > meiotic exit (2)

Cell cycle organisation > mitosis and meiosis > meiotic recombination > meiotic initiation (3):
- SalBow2G1610
- SalBow7G1646
- SalBow7G2446

Cell cycle organisation > mitosis and meiosis > meiotic recombination > meiotic double strand break initiation (7):
- SalBow1G2783
- SalBow1G5941
- SalBow2G2431
- SalBow4G0692
- SalBow1G6981
- SalBow1G5228
- SalBow5G2999

Cell cycle organisation > mitosis and meiosis > meiotic recombination > meiotic double strand break processing (5):
SalBow7G2237, SalBow3G2312, SalBow8G0828, SalBow8G1297, SalBow5G2177

Cell cycle organisation > mitosis and meiosis > meiotic recombination > DNA strand exchange (13):
- SalBow6G5526
- SalBow3G2802
- SalBow2G1003
- SalBow5G1296
- SalBow6G0285
- SalBow1G2756
- SalBow1G6812
- SalBow5G5288
- SalBow8G1483
- SalBow5G0042
- SalBow1G3435
- SalBow7G1126
- SalBow3G4427

Cell cycle organisation > mitosis and meiosis > meiotic recombination > meiotic crossover (26):
- SalBow5G4900
- SalBow6G3355
- SalBow4G2278
- SalBow8G3203
- SalBow3G2597
- SalBow5G2484
- SalBow6G5056
- SalBow3G0067
- SalBow1G8421
- SalBow3G0652
- SalBow4G3151
- SalBow3G1227
- SalBow4G0651
- SalBow7G4726
- SalBow3G1176
- SalBow6G3374
- SalBow5G0795
- SalBow1G3448
- SalBow7G2072
- SalBow5G2378
- SalBow8G4071
- SalBow2G1212
- SalBow5G0732
- SalBow1G5735
- SalBow4G0341
- SalBow4G1821

Cell cycle organisation > mitosis and meiosis > meiotic recombination > meiotic exit (2):
- SalBow3G4207
- SalBow8G4876
